MapMan bin: Lipid metabolism > lipid degradation > fatty acid degradation > alternative beta-oxidation > monofunctional enoyl-CoA hydratase
Species: Calamus simplicifolius
Database: MapMan bin assignment (PLAZA 5.0)
Identifier: 5.7.3.3.1
Parent bin: Lipid metabolism > lipid degradation > fatty acid degradation > alternative beta-oxidation

Genes assigned to this bin (4):
CALSI_Maker00000389, CALSI_Maker00046408, CALSI_Maker00046409, CALSI_Maker00046412
